LPS core biosynthesis in Clavibacter tessellarius

Class: Bacterial outer membrane biogenesis. Proteins placed by automatic annotation (unreviewed entries).

Member: D-glycero-beta-D-manno-heptose 1-phosphate adenylyltransferase (EC 2.7.7.70). Genes: B5P24_06965 (A0A225C891)
  D-glycero-beta-D-manno-heptose 1-phosphate + ATP + H(+) = ADP-D-glycero-beta-D-manno-heptose + diphosphate [RHEA:27465]
